One subsystem of EMBL GEMs Traorella massiliensis Marseille P3110, a genome-scale metabolic model of Traorella massiliensis Marseille P3110: 3 reactions and 1 gene.
The model file names no subsystems; reactions are grouped by the subsystem or pathway that their identifiers have in BiGG, VMH, KEGG or MetaCyc, so a group may be only a fragment of its pathway.

- NAD+ + R Acetoin -> H+ + NADH + Diacetyl in the cytosol. Acetoin dehydrogenase (EC 1.1.1.303), encoded by WP_071441023.1.
- NADP+ + R Acetoin -> H+ + NADPH + Diacetyl in the cytosol. Acetoin dehydrogenase, encoded by WP_071441023.1.
- CO2 + H2O <-> H+ + Bicarbonate in the cytosol. HCO3 equilibration reaction (EC 4.2.1.1), spontaneous (no gene).

Subsystem: Butanoate metabolism